Heme O biosynthesis in Zunongwangia atlantica 22II14-10F7

Class: Porphyrin-containing compound metabolism. Proteins placed by automatic annotation (unreviewed entries).

Sub-pathway: heme O from protoheme
Step 1 of 1: heme o synthase (EC 2.5.1.141). Genes: ctaB (IIF7_14928, A0A1Y1T234)
  heme b + (2E,6E)-farnesyl diphosphate + H2O = Fe(II)-heme o + diphosphate [RHEA:28070]
